A KEGG organism pathway
Organism: Bartonella quintana RM-11 (Prokaryotes > Bacteria > Alphaproteobacteria > Bartonella)
The steps and any description are KEGG's general ones. This genome's genes are matched to them by orthology.

[Reaction sequence 1]
1. Pantothenate => D-4'-Phosphopantothenate. ATP + Pantothenate <=> ADP + D-4'-Phosphopantothenate (R03018, EC 2.7.1.33). Catalysed by type I pantothenate kinase: RM11_0182.
2. D-4'-Phosphopantothenate => (R)-4'-Phosphopantothenoyl-L-cysteine. CTP + D-4'-Phosphopantothenate + L-Cysteine <=> CMP + Diphosphate + (R)-4'-Phosphopantothenoyl-L-cysteine (R04231, EC 6.3.2.5). Catalysed by phosphopantothenoylcysteine decarboxylase / phosphopantothenate---cysteine ligase: RM11_0032.
3. (R)-4'-Phosphopantothenoyl-L-cysteine => Pantetheine 4'-phosphate. (R)-4'-Phosphopantothenoyl-L-cysteine <=> Pantetheine 4'-phosphate + CO2 (R03269, EC 4.1.1.36). Catalysed by phosphopantothenoylcysteine decarboxylase / phosphopantothenate---cysteine ligase: RM11_0032.
4. Pantetheine 4'-phosphate <=> Dephospho-CoA. ATP + Pantetheine 4'-phosphate <=> Diphosphate + Dephospho-CoA (R03035, EC 2.7.7.3). Catalysed by pantetheine-phosphate adenylyltransferase: RM11_0746.
5. Dephospho-CoA => CoA. ATP + Dephospho-CoA <=> ADP + CoA (R00130, EC 2.7.1.24). Catalysed by dephospho-CoA kinase: RM11_0004.

[Reaction sequence 2 (genes listed for only part of it)]
1. L-Valine <=> 3-Methyl-2-oxobutanoic acid. L-Valine + 2-Oxoglutarate <=> 3-Methyl-2-oxobutanoic acid + L-Glutamate (R01214, EC 2.6.1.42). Catalysed by branched-chain amino acid aminotransferase: RM11_0733.
2. 3-Methyl-2-oxobutanoic acid => 2-Dehydropantoate. 5,10-Methylenetetrahydrofolate + 3-Methyl-2-oxobutanoic acid + H2O <=> Tetrahydrofolate + 2-Dehydropantoate (R01226, EC 2.1.2.11). Catalysed by 3-methyl-2-oxobutanoate hydroxymethyltransferase: RM11_0415.
3. 2-Dehydropantoate <=> (R)-Pantoate. Reaction R02472. No gene is listed for this step.
4. New starting compound: L-Aspartate => beta-Alanine. Reaction R00489. No gene is listed for this step.
5. (R)-Pantoate + beta-Alanine => Pantothenate. ATP + (R)-Pantoate + beta-Alanine <=> AMP + Diphosphate + Pantothenate (R02473, EC 6.3.2.1). Catalysed by pantoate--beta-alanine ligase: RM11_0414.

[Further reactions]
3-Aminopropanal => beta-Alanine. 3-Aminopropanal + NAD+ + H2O <=> beta-Alanine + NADH + H+ (R00904, EC 1.2.1.3). Catalysed by aldehyde dehydrogenase (NAD+): RM11_0263.
Pantetheine 4'-phosphate <=> Dephospho-CoA. Dephospho-CoA + H2O <=> Pantetheine 4'-phosphate + AMP (R03036, EC 3.6.1.9). Catalysed by nucleoside triphosphate diphosphatase: RM11_0505.
CoA + Apo-[acyl-carrier protein] => Acyl-carrier protein + Adenosine 3',5'-bisphosphate. CoA + Apo-[acyl-carrier protein] <=> Adenosine 3',5'-bisphosphate + Acyl-carrier protein (R01625, EC 2.7.8.7). Catalysed by holo-[acyl-carrier protein] synthase: RM11_0409.
(S)-2-Acetolactate => (R)-2,3-Dihydroxy-3-methylbutanoate. (R)-2,3-Dihydroxy-3-methylbutanoate + NADP+ <=> (S)-2-Acetolactate + NADPH + H+ (R04439, EC 1.1.1.86). Catalysed by ketol-acid reductoisomerase: RM11_0813.
Pantetheine => Pantetheine 4'-phosphate. ATP + Pantetheine <=> ADP + Pantetheine 4'-phosphate (R02971, EC 2.7.1.33). Catalysed by type I pantothenate kinase: RM11_0182.
N-((R)-Pantothenoyl)-L-cysteine => (R)-4'-Phosphopantothenoyl-L-cysteine. ATP + N-((R)-Pantothenoyl)-L-cysteine <=> ADP + (R)-4'-Phosphopantothenoyl-L-cysteine (R04391, EC 2.7.1.33). Catalysed by type I pantothenate kinase: RM11_0182.

The pathway described above: Pantothenate and CoA biosynthesis - Bartonella quintana RM-11
KEGG pathway bqr00770
Class: Metabolism > Metabolism of cofactors and vitamins

[Modules complete in this genome]
Coenzyme A biosynthesis, pantothenate => CoA (M00120)
